Organism: Prunus mume
Source: PlantRegMap
Method: promoter motif matches that lie in conserved elements or pass the FunTFBS conservation filter

Targets with a functional binding site (FunTFBS) (2):
LOC103325069, LOC103325034

Targets with a motif in a conserved element (34):
LOC103320430, LOC103321958, LOC103323592, LOC103324407, LOC103327339, LOC103327659, LOC103327941, LOC103330109, LOC103330110, LOC103330591, LOC103330783, LOC103331411, LOC103332271, LOC103332972, LOC103333000, LOC103335962, LOC103336511, LOC103337492, LOC103337532, LOC103338838, LOC103339489, LOC103339520, LOC103340875, LOC103341250, LOC103341296,
LOC103342824, LOC103343607, LOC107880640, ndhF, psbD, rpl2, rpl23, TRNAV-CAC, ycf2

Regulon: LOC103330754 targets
Product: transcription factor MYB33-like
